mitoYeastGEM (mitoYeast-GEM): Phosphatidylinositol signaling system (part 1 of 2)
Organism: Saccharomyces cerevisiae S288C
216 reactions and 23 genes.

- 4-diphospho-1D-myo-inositol pentakisphosphate + ATP + 2 H+ => 4,5-bis(diphospho)-1D-myo-inositol tetrakisphosphate + ADP + H2O in the cytoplasm. 4PP-IP5 pyrophosphorylation to 4,5-PP2-IP4 (EC 2.7.4.21), encoded by KCS1 [YDR017C].
- ATP + H+ + myo-inositol hexakisphosphate => 5-diphospho-1D-myo-inositol pentakisphosphate + ADP in the cytoplasm. 5-diphosphoinositol-1,2,3,4,6-pentakisphosphate synthase (EC 2.7.4.21), encoded by KCS1 [YDR017C].
- 6-diphospho-1D-myo-inositol pentakisphosphate + ATP + 2 H+ => 5,6-bis(diphospho)-1D-myo-inositol tetrakisphosphate + ADP + H2O in the cytoplasm. 6PP-IP5 pyrophosphorylation to 5,6-PP2-IP4 (EC 2.7.4.21), encoded by KCS1 [YDR017C].
- ATP + 5 H+ + myo-inositol 1,3,4,5,6-pentakisphosphate + 2 phosphate => 5,6-bis(diphospho)-1D-myo-inositol tetrakisphosphate + ADP + 2 H2O in the cytoplasm. diphosphoinositol-1,3,4,6-tetrakisphosphate synthase (EC 2.7.4.21), encoded by KCS1 [YDR017C].
- 1D-myo-inositol 1-phosphate + H2O => myo-inositol + phosphate in the cytoplasm. myo-inositol 1-phosphatase (EC 3.1.3.25), encoded by INM2 [YDR287W] or INM1 [YHR046C].
- H+ + phosphatidate (1-16:0, 2-16:1) + CTP <=> diphosphate + CDP-diacylglycerol (1-16:0, 2-16:1) in the endoplasmic reticulum membrane. CDP-diacylglycerol synthase (1-16:0, 2-16:1), ER membrane (EC 2.7.7.41), encoded by CDS1 [YBR029C].
- CDP-diacylglycerol (1-16:0, 2-16:1) + myo-inositol => H+ + CMP + 1-phosphatidyl-1D-myo-inositol (1-16:0, 2-16:1) in the endoplasmic reticulum membrane. PI synthase (1-16:0, 2-16:1), ER membrane (EC 2.7.8.11), encoded by PIS1 [YPR113W].
- H+ + phosphatidate (1-16:1, 2-16:1) + CTP <=> diphosphate + CDP-diacylglycerol (1-16:1, 2-16:1) in the endoplasmic reticulum membrane. CDP-diacylglycerol synthase (1-16:1, 2-16:1), ER membrane (EC 2.7.7.41), encoded by CDS1 [YBR029C].
- CDP-diacylglycerol (1-16:1, 2-16:1) + myo-inositol => H+ + CMP + 1-phosphatidyl-1D-myo-inositol (1-16:1, 2-16:1) in the endoplasmic reticulum membrane. PI synthase (1-16:1, 2-16:1), ER membrane (EC 2.7.8.11), encoded by PIS1 [YPR113W].
- H+ + phosphatidate (1-18:0, 2-16:1) + CTP <=> diphosphate + CDP-diacylglycerol (1-18:0, 2-16:1) in the endoplasmic reticulum membrane. CDP-diacylglycerol synthase (1-18:0, 2-16:1), ER membrane (EC 2.7.7.41), encoded by CDS1 [YBR029C].
- CDP-diacylglycerol (1-18:0, 2-16:1) + myo-inositol => H+ + CMP + 1-phosphatidyl-1D-myo-inositol (1-18:0, 2-16:1) in the endoplasmic reticulum membrane. PI synthase (1-18:0, 2-16:1), ER membrane (EC 2.7.8.11), encoded by PIS1 [YPR113W].
- H+ + phosphatidate (1-18:1, 2-16:1) + CTP <=> diphosphate + CDP-diacylglycerol (1-18:1, 2-16:1) in the endoplasmic reticulum membrane. CDP-diacylglycerol synthase (1-18:1, 2-16:1), ER membrane (EC 2.7.7.41), encoded by CDS1 [YBR029C].
- CDP-diacylglycerol (1-18:1, 2-16:1) + myo-inositol => H+ + CMP + 1-phosphatidyl-1D-myo-inositol (1-18:1, 2-16:1) in the endoplasmic reticulum membrane. PI synthase (1-18:1, 2-16:1), ER membrane (EC 2.7.8.11), encoded by PIS1 [YPR113W].
- H+ + phosphatidate (1-16:0, 2-18:1) + CTP <=> diphosphate + CDP-diacylglycerol (1-16:0, 2-18:1) in the endoplasmic reticulum membrane. CDP-diacylglycerol synthase (1-16:0, 2-18:1), ER membrane (EC 2.7.7.41), encoded by CDS1 [YBR029C].
- CDP-diacylglycerol (1-16:0, 2-18:1) + myo-inositol => H+ + CMP + 1-phosphatidyl-1D-myo-inositol (1-16:0, 2-18:1) in the endoplasmic reticulum membrane. PI synthase (1-16:0, 2-18:1), ER membrane (EC 2.7.8.11), encoded by PIS1 [YPR113W].
- H+ + phosphatidate (1-16:1, 2-18:1) + CTP <=> diphosphate + CDP-diacylglycerol (1-16:1, 2-18:1) in the endoplasmic reticulum membrane. CDP-diacylglycerol synthase (1-16:1, 2-18:1), ER membrane (EC 2.7.7.41), encoded by CDS1 [YBR029C].
- CDP-diacylglycerol (1-16:1, 2-18:1) + myo-inositol => H+ + CMP + 1-phosphatidyl-1D-myo-inositol (1-16:1, 2-18:1) in the endoplasmic reticulum membrane. PI synthase (1-16:1, 2-18:1), ER membrane (EC 2.7.8.11), encoded by PIS1 [YPR113W].
- H+ + phosphatidate (1-18:0, 2-18:1) + CTP <=> diphosphate + CDP-diacylglycerol (1-18:0, 2-18:1) in the endoplasmic reticulum membrane. CDP-diacylglycerol synthase (1-18:0, 2-18:1), ER membrane (EC 2.7.7.41), encoded by CDS1 [YBR029C].
- CDP-diacylglycerol (1-18:0, 2-18:1) + myo-inositol => H+ + CMP + 1-phosphatidyl-1D-myo-inositol (1-18:0, 2-18:1) in the endoplasmic reticulum membrane. PI synthase (1-18:0, 2-18:1), ER membrane (EC 2.7.8.11), encoded by PIS1 [YPR113W].
- H+ + phosphatidate (1-18:1, 2-18:1) + CTP <=> diphosphate + CDP-diacylglycerol (1-18:1, 2-18:1) in the endoplasmic reticulum membrane. CDP-diacylglycerol synthase (1-18:1, 2-18:1), ER membrane (EC 2.7.7.41), encoded by CDS1 [YBR029C].
- CDP-diacylglycerol (1-18:1, 2-18:1) + myo-inositol => H+ + CMP + 1-phosphatidyl-1D-myo-inositol (1-18:1, 2-18:1) in the endoplasmic reticulum membrane. PI synthase (1-18:1, 2-18:1), ER membrane (EC 2.7.8.11), encoded by PIS1 [YPR113W].
- phosphatidate (1-16:0, 2-16:1) + CTP + H+ <=> diphosphate + CDP-diacylglycerol (1-16:0, 2-16:1) in the mitochondrial membrane. CDP-diacylglycerol synthase (1-16:0, 2-16:1), mitochondrial membrane (EC 2.7.7.41), encoded by TAM41 [YGR046W].
- CTP + H+ + phosphatidate (1-16:1, 2-16:1) <=> diphosphate + CDP-diacylglycerol (1-16:1, 2-16:1) in the mitochondrial membrane. CDP-diacylglycerol synthase (1-16:1, 2-16:1), mitochondrial membrane (EC 2.7.7.41), encoded by TAM41 [YGR046W].
- CTP + H+ + phosphatidate (1-18:0, 2-16:1) <=> diphosphate + CDP-diacylglycerol (1-18:0, 2-16:1) in the mitochondrial membrane. CDP-diacylglycerol synthase (1-18:0, 2-16:1), mitochondrial membrane (EC 2.7.7.41), encoded by TAM41 [YGR046W].
- CTP + H+ + phosphatidate (1-18:1, 2-16:1) <=> diphosphate + CDP-diacylglycerol (1-18:1, 2-16:1) in the mitochondrial membrane. CDP-diacylglycerol synthase (1-18:1, 2-16:1), mitochondrial membrane (EC 2.7.7.41), encoded by TAM41 [YGR046W].
- CTP + H+ + phosphatidate (1-16:0, 2-18:1) <=> diphosphate + CDP-diacylglycerol (1-16:0, 2-18:1) in the mitochondrial membrane. CDP-diacylglycerol synthase (1-16:0, 2-18:1), mitochondrial membrane (EC 2.7.7.41), encoded by TAM41 [YGR046W].
- CTP + H+ + phosphatidate (1-16:1, 2-18:1) <=> diphosphate + CDP-diacylglycerol (1-16:1, 2-18:1) in the mitochondrial membrane. CDP-diacylglycerol synthase (1-16:1, 2-18:1), mitochondrial membrane (EC 2.7.7.41), encoded by TAM41 [YGR046W].
- 1-phosphatidyl-1D-myo-inositol (1-16:0, 2-16:1) + ATP => H+ + ADP + 1-phosphatidyl-1D-myo-inositol 4-phosphate (1-16:0, 2-16:1) in the vacuolar membrane. phosphatidylinositol 4-kinase (1-16:0, 2-16:1), vacuolar membrane (EC 2.7.1.67), encoded by LSB6 [YJL100W].
- ATP + 1-phosphatidyl-1D-myo-inositol (1-16:1, 2-16:1) => H+ + ADP + 1-phosphatidyl-1D-myo-inositol 4-phosphate (1-16:1, 2-16:1) in the vacuolar membrane. phosphatidylinositol 4-kinase (1-16:1, 2-16:1), vacuolar membrane (EC 2.7.1.67), encoded by LSB6 [YJL100W].
- ATP + 1-phosphatidyl-1D-myo-inositol (1-18:0, 2-16:1) => H+ + ADP + 1-phosphatidyl-1D-myo-inositol 4-phosphate (1-18:0, 2-16:1) in the vacuolar membrane. phosphatidylinositol 4-kinase (1-18:0, 2-16:1), vacuolar membrane (EC 2.7.1.67), encoded by LSB6 [YJL100W].
- ATP + 1-phosphatidyl-1D-myo-inositol (1-18:1, 2-16:1) => H+ + ADP + 1-phosphatidyl-1D-myo-inositol 4-phosphate (1-18:1, 2-16:1) in the vacuolar membrane. phosphatidylinositol 4-kinase (1-18:1, 2-16:1), vacuolar membrane (EC 2.7.1.67), encoded by LSB6 [YJL100W].
- ATP + 1-phosphatidyl-1D-myo-inositol (1-16:0, 2-18:1) => H+ + ADP + 1-phosphatidyl-1D-myo-inositol 4-phosphate (1-16:0, 2-18:1) in the vacuolar membrane. phosphatidylinositol 4-kinase (1-16:0, 2-18:1), vacuolar membrane (EC 2.7.1.67), encoded by LSB6 [YJL100W].
- ATP + 1-phosphatidyl-1D-myo-inositol (1-16:1, 2-18:1) => H+ + ADP + 1-phosphatidyl-1D-myo-inositol 4-phosphate (1-16:1, 2-18:1) in the vacuolar membrane. phosphatidylinositol 4-kinase (1-16:1, 2-18:1), vacuolar membrane (EC 2.7.1.67), encoded by LSB6 [YJL100W].
- ATP + 1-phosphatidyl-1D-myo-inositol (1-18:0, 2-18:1) => H+ + ADP + 1-phosphatidyl-1D-myo-inositol 4-phosphate (1-18:0, 2-18:1) in the vacuolar membrane. phosphatidylinositol 4-kinase (1-18:0, 2-18:1), vacuolar membrane (EC 2.7.1.67), encoded by LSB6 [YJL100W].
- ATP + 1-phosphatidyl-1D-myo-inositol (1-18:1, 2-18:1) => H+ + ADP + 1-phosphatidyl-1D-myo-inositol 4-phosphate (1-18:1, 2-18:1) in the vacuolar membrane. phosphatidylinositol 4-kinase (1-18:1, 2-18:1), vacuolar membrane (EC 2.7.1.67), encoded by LSB6 [YJL100W].
- ATP + 1-phosphatidyl-1D-myo-inositol (1-16:0, 2-16:1) => ADP + H+ + 1-phosphatidyl-1D-myo-inositol 4-phosphate (1-16:0, 2-16:1) in the nucleus. phosphatidylinositol 4-kinase (1-16:0, 2-16:1), nucleus (EC 2.7.1.67), encoded by PIK1 [YNL267W].
- ATP + 1-phosphatidyl-1D-myo-inositol 4-phosphate (1-16:0, 2-16:1) => ADP + H+ + 1-phosphatidyl-1D-myo-inositol 4,5-bisphosphate (1-16:0, 2-16:1) in the nucleus. PI 4-P 5-kinase (1-16:0, 2-16:1), nucleus (EC 2.7.1.68), encoded by MSS4 [YDR208W].
- H2O + 1-phosphatidyl-1D-myo-inositol 4,5-bisphosphate (1-16:0, 2-16:1) => 1D-myo-inositol 1,4,5-trisphosphate + H+ + diglyceride (1-16:0, 2-16:1) in the nucleus. PI 4,5-P2 phospholipase C (1-16:0, 2-16:1), nucleus (EC 3.1.4.11), encoded by PLC1 [YPL268W].
- 1D-myo-inositol 1,4,5-trisphosphate + ATP + H+ => 1D-myo-inositol 1,4,5,6-tetrakisphosphate + ADP in the nucleus. inositol-1,4,5-triphosphate 6-kinase, nucleus (EC 2.7.1.151), encoded by ARG82 [YDR173C].
- 1D-myo-inositol 1,4,5,6-tetrakisphosphate + ATP + H+ => ADP + myo-inositol 1,3,4,5,6-pentakisphosphate in the nucleus. inositol-1,4,5,6- tetrakisphosphate 3-kinase, nucleus (EC 2.7.1.151), encoded by ARG82 [YDR173C].
- ATP + H+ + myo-inositol 1,3,4,5,6-pentakisphosphate => ADP + myo-inositol hexakisphosphate in the nucleus. inositol-1,3,4,5,6-pentakisphosphate 2-kinase (EC 2.7.1.158), encoded by IPK1 [YDR315C].
- 1D-myo-inositol 1,4,5-trisphosphate + ATP + H+ => 1D-myo-inositol 1,3,4,5-tetrakisphosphate + ADP in the nucleus. inositol-1,4,5-trisphosphate 3-kinase, nucleus (EC 2.7.1.151), encoded by ARG82 [YDR173C].
- 1D-myo-inositol 1,3,4,5-tetrakisphosphate + ATP + H+ => ADP + myo-inositol 1,3,4,5,6-pentakisphosphate in the nucleus. inositol-1,3,4,5-triphosphate 6-kinase, nucleus (EC 2.7.1.151), encoded by ARG82 [YDR173C].
- ATP + 1-phosphatidyl-1D-myo-inositol (1-16:1, 2-16:1) => ADP + H+ + 1-phosphatidyl-1D-myo-inositol 4-phosphate (1-16:1, 2-16:1) in the nucleus. phosphatidylinositol 4-kinase (1-16:1, 2-16:1), nucleus (EC 2.7.1.67), encoded by PIK1 [YNL267W].
- ATP + 1-phosphatidyl-1D-myo-inositol 4-phosphate (1-16:1, 2-16:1) => ADP + H+ + 1-phosphatidyl-1D-myo-inositol 4,5-bisphosphate (1-16:1, 2-16:1) in the nucleus. PI 4-P 5-kinase (1-16:1, 2-16:1), nucleus (EC 2.7.1.68), encoded by MSS4 [YDR208W].
- H2O + 1-phosphatidyl-1D-myo-inositol 4,5-bisphosphate (1-16:1, 2-16:1) => 1D-myo-inositol 1,4,5-trisphosphate + H+ + diglyceride (1-16:1, 2-16:1) in the nucleus. PI 4,5-P2 phospholipase C (1-16:1, 2-16:1), nucleus (EC 3.1.4.11), encoded by PLC1 [YPL268W].
- ATP + 1-phosphatidyl-1D-myo-inositol (1-18:0, 2-16:1) => ADP + H+ + 1-phosphatidyl-1D-myo-inositol 4-phosphate (1-18:0, 2-16:1) in the nucleus. phosphatidylinositol 4-kinase (1-18:0, 2-16:1), nucleus (EC 2.7.1.67), encoded by PIK1 [YNL267W].
- ATP + 1-phosphatidyl-1D-myo-inositol 4-phosphate (1-18:0, 2-16:1) => ADP + H+ + 1-phosphatidyl-1D-myo-inositol 4,5-bisphosphate (1-18:0, 2-16:1) in the nucleus. PI 4-P 5-kinase (1-18:0, 2-16:1), nucleus (EC 2.7.1.68), encoded by MSS4 [YDR208W].
- H2O + 1-phosphatidyl-1D-myo-inositol 4,5-bisphosphate (1-18:0, 2-16:1) => 1D-myo-inositol 1,4,5-trisphosphate + H+ + diglyceride (1-18:0, 2-16:1) in the nucleus. PI 4,5-P2 phospholipase C (1-18:0, 2-16:1), nucleus (EC 3.1.4.11), encoded by PLC1 [YPL268W].
- ATP + 1-phosphatidyl-1D-myo-inositol (1-18:1, 2-16:1) => ADP + H+ + 1-phosphatidyl-1D-myo-inositol 4-phosphate (1-18:1, 2-16:1) in the nucleus. phosphatidylinositol 4-kinase (1-18:1, 2-16:1), nucleus (EC 2.7.1.67), encoded by PIK1 [YNL267W].
- ATP + 1-phosphatidyl-1D-myo-inositol 4-phosphate (1-18:1, 2-16:1) => ADP + H+ + 1-phosphatidyl-1D-myo-inositol 4,5-bisphosphate (1-18:1, 2-16:1) in the nucleus. PI 4-P 5-kinase (1-18:1, 2-16:1), nucleus (EC 2.7.1.68), encoded by MSS4 [YDR208W].
- H2O + 1-phosphatidyl-1D-myo-inositol 4,5-bisphosphate (1-18:1, 2-16:1) => 1D-myo-inositol 1,4,5-trisphosphate + H+ + diglyceride (1-18:1, 2-16:1) in the nucleus. PI 4,5-P2 phospholipase C (1-18:1, 2-16:1), nucleus (EC 3.1.4.11), encoded by PLC1 [YPL268W].
- ATP + 1-phosphatidyl-1D-myo-inositol (1-16:0, 2-18:1) => ADP + H+ + 1-phosphatidyl-1D-myo-inositol 4-phosphate (1-16:0, 2-18:1) in the nucleus. phosphatidylinositol 4-kinase (1-16:0, 2-18:1), nucleus (EC 2.7.1.67), encoded by PIK1 [YNL267W].
- ATP + 1-phosphatidyl-1D-myo-inositol 4-phosphate (1-16:0, 2-18:1) => ADP + H+ + 1-phosphatidyl-1D-myo-inositol 4,5-bisphosphate (1-16:0, 2-18:1) in the nucleus. PI 4-P 5-kinase (1-16:0, 2-18:1), nucleus (EC 2.7.1.68), encoded by MSS4 [YDR208W].
- H2O + 1-phosphatidyl-1D-myo-inositol 4,5-bisphosphate (1-16:0, 2-18:1) => 1D-myo-inositol 1,4,5-trisphosphate + H+ + diglyceride (1-16:0, 2-18:1) in the nucleus. PI 4,5-P2 phospholipase C (1-16:0, 2-18:1), nucleus (EC 3.1.4.11), encoded by PLC1 [YPL268W].
- ATP + 1-phosphatidyl-1D-myo-inositol (1-16:1, 2-18:1) => ADP + H+ + 1-phosphatidyl-1D-myo-inositol 4-phosphate (1-16:1, 2-18:1) in the nucleus. phosphatidylinositol 4-kinase (1-16:1, 2-18:1), nucleus (EC 2.7.1.67), encoded by PIK1 [YNL267W].
- ATP + 1-phosphatidyl-1D-myo-inositol 4-phosphate (1-16:1, 2-18:1) => ADP + H+ + 1-phosphatidyl-1D-myo-inositol 4,5-bisphosphate (1-16:1, 2-18:1) in the nucleus. PI 4-P 5-kinase (1-16:1, 2-18:1), nucleus (EC 2.7.1.68), encoded by MSS4 [YDR208W].
- H2O + 1-phosphatidyl-1D-myo-inositol 4,5-bisphosphate (1-16:1, 2-18:1) => 1D-myo-inositol 1,4,5-trisphosphate + H+ + diglyceride (1-16:1, 2-18:1) in the nucleus. PI 4,5-P2 phospholipase C (1-16:1, 2-18:1), nucleus (EC 3.1.4.11), encoded by PLC1 [YPL268W].
- ATP + 1-phosphatidyl-1D-myo-inositol (1-18:0, 2-18:1) => ADP + H+ + 1-phosphatidyl-1D-myo-inositol 4-phosphate (1-18:0, 2-18:1) in the nucleus. phosphatidylinositol 4-kinase (1-18:0, 2-18:1), nucleus (EC 2.7.1.67), encoded by PIK1 [YNL267W].
- ATP + 1-phosphatidyl-1D-myo-inositol 4-phosphate (1-18:0, 2-18:1) => ADP + H+ + 1-phosphatidyl-1D-myo-inositol 4,5-bisphosphate (1-18:0, 2-18:1) in the nucleus. PI 4-P 5-kinase (1-18:0, 2-18:1), nucleus (EC 2.7.1.68), encoded by MSS4 [YDR208W].
- H2O + 1-phosphatidyl-1D-myo-inositol 4,5-bisphosphate (1-18:0, 2-18:1) => 1D-myo-inositol 1,4,5-trisphosphate + H+ + diglyceride (1-18:0, 2-18:1) in the nucleus. PI 4,5-P2 phospholipase C (1-18:0, 2-18:1), nucleus (EC 3.1.4.11), encoded by PLC1 [YPL268W].
- ATP + 1-phosphatidyl-1D-myo-inositol (1-18:1, 2-18:1) => ADP + H+ + 1-phosphatidyl-1D-myo-inositol 4-phosphate (1-18:1, 2-18:1) in the nucleus. phosphatidylinositol 4-kinase (1-18:1, 2-18:1), nucleus (EC 2.7.1.67), encoded by PIK1 [YNL267W].
- ATP + 1-phosphatidyl-1D-myo-inositol 4-phosphate (1-18:1, 2-18:1) => ADP + H+ + 1-phosphatidyl-1D-myo-inositol 4,5-bisphosphate (1-18:1, 2-18:1) in the nucleus. PI 4-P 5-kinase (1-18:1, 2-18:1), nucleus (EC 2.7.1.68), encoded by MSS4 [YDR208W].
- H2O + 1-phosphatidyl-1D-myo-inositol 4,5-bisphosphate (1-18:1, 2-18:1) => 1D-myo-inositol 1,4,5-trisphosphate + H+ + diglyceride (1-18:1, 2-18:1) in the nucleus. PI 4,5-P2 phospholipase C (1-18:1, 2-18:1), nucleus (EC 3.1.4.11), encoded by PLC1 [YPL268W].
- 1-phosphatidyl-1D-myo-inositol (1-16:0, 2-16:1) + ATP => H+ + ADP + 1-phosphatidyl-1D-myo-inositol 3-phosphate (1-16:0, 2-16:1) in the vacuolar membrane. phosphatidylinositol 3-kinase (1-16:0, 2-16:1), vacuolar membrane (EC 2.7.1.137, 2.7.11.1), encoded by VPS15 [YBR097W] and VPS34 [YLR240W].
- ATP + 1-phosphatidyl-1D-myo-inositol 3-phosphate (1-16:0, 2-16:1) => H+ + ADP + 1-phosphatidyl-1D-myo-inositol 3,5-bisphosphate (1-16:0, 2-16:1) in the vacuolar membrane. PI 3-P 5-kinase (1-16:0, 2-16:1), vacuolar membrane (EC 2.7.1.150), encoded by FAB1 [YFR019W].
- ATP + 1-phosphatidyl-1D-myo-inositol (1-16:1, 2-16:1) => H+ + ADP + 1-phosphatidyl-1D-myo-inositol 3-phosphate (1-16:1, 2-16:1) in the vacuolar membrane. phosphatidylinositol 3-kinase (1-16:1, 2-16:1), vacuolar membrane (EC 2.7.1.137, 2.7.11.1), encoded by VPS15 [YBR097W] and VPS34 [YLR240W].
- ATP + 1-phosphatidyl-1D-myo-inositol 3-phosphate (1-16:1, 2-16:1) => H+ + ADP + 1-phosphatidyl-1D-myo-inositol 3,5-bisphosphate (1-16:1, 2-16:1) in the vacuolar membrane. PI 3-P 5-kinase (1-16:1, 2-16:1), vacuolar membrane (EC 2.7.1.150), encoded by FAB1 [YFR019W].
- ATP + 1-phosphatidyl-1D-myo-inositol (1-18:0, 2-16:1) => H+ + ADP + 1-phosphatidyl-1D-myo-inositol 3-phosphate (1-18:0, 2-16:1) in the vacuolar membrane. phosphatidylinositol 3-kinase (1-18:0, 2-16:1), vacuolar membrane (EC 2.7.1.137, 2.7.11.1), encoded by VPS15 [YBR097W] and VPS34 [YLR240W].
- ATP + 1-phosphatidyl-1D-myo-inositol 3-phosphate (1-18:0, 2-16:1) => H+ + ADP + 1-phosphatidyl-1D-myo-inositol 3,5-bisphosphate (1-18:0, 2-16:1) in the vacuolar membrane. PI 3-P 5-kinase (1-18:0, 2-16:1), vacuolar membrane (EC 2.7.1.150), encoded by FAB1 [YFR019W].
- ATP + 1-phosphatidyl-1D-myo-inositol (1-18:1, 2-16:1) => H+ + ADP + 1-phosphatidyl-1D-myo-inositol 3-phosphate (1-18:1, 2-16:1) in the vacuolar membrane. phosphatidylinositol 3-kinase (1-18:1, 2-16:1), vacuolar membrane (EC 2.7.1.137, 2.7.11.1), encoded by VPS15 [YBR097W] and VPS34 [YLR240W].
- ATP + 1-phosphatidyl-1D-myo-inositol 3-phosphate (1-18:1, 2-16:1) => H+ + ADP + 1-phosphatidyl-1D-myo-inositol 3,5-bisphosphate (1-18:1, 2-16:1) in the vacuolar membrane. PI 3-P 5-kinase (1-18:1, 2-16:1), vacuolar membrane (EC 2.7.1.150), encoded by FAB1 [YFR019W].
- ATP + 1-phosphatidyl-1D-myo-inositol (1-16:0, 2-18:1) => H+ + ADP + 1-phosphatidyl-1D-myo-inositol 3-phosphate (1-16:0, 2-18:1) in the vacuolar membrane. phosphatidylinositol 3-kinase (1-16:0, 2-18:1), vacuolar membrane (EC 2.7.1.137, 2.7.11.1), encoded by VPS15 [YBR097W] and VPS34 [YLR240W].
- ATP + 1-phosphatidyl-1D-myo-inositol 3-phosphate (1-16:0, 2-18:1) => H+ + ADP + 1-phosphatidyl-1D-myo-inositol 3,5-bisphosphate (1-16:0, 2-18:1) in the vacuolar membrane. PI 3-P 5-kinase (1-16:0, 2-18:1), vacuolar membrane (EC 2.7.1.150), encoded by FAB1 [YFR019W].
- ATP + 1-phosphatidyl-1D-myo-inositol (1-16:1, 2-18:1) => H+ + ADP + 1-phosphatidyl-1D-myo-inositol 3-phosphate (1-16:1, 2-18:1) in the vacuolar membrane. phosphatidylinositol 3-kinase (1-16:1, 2-18:1), vacuolar membrane (EC 2.7.1.137, 2.7.11.1), encoded by VPS15 [YBR097W] and VPS34 [YLR240W].
- ATP + 1-phosphatidyl-1D-myo-inositol 3-phosphate (1-16:1, 2-18:1) => H+ + ADP + 1-phosphatidyl-1D-myo-inositol 3,5-bisphosphate (1-16:1, 2-18:1) in the vacuolar membrane. PI 3-P 5-kinase (1-16:1, 2-18:1), vacuolar membrane (EC 2.7.1.150), encoded by FAB1 [YFR019W].
- ATP + 1-phosphatidyl-1D-myo-inositol (1-18:0, 2-18:1) => H+ + ADP + 1-phosphatidyl-1D-myo-inositol 3-phosphate (1-18:0, 2-18:1) in the vacuolar membrane. phosphatidylinositol 3-kinase (1-18:0, 2-18:1), vacuolar membrane (EC 2.7.1.137, 2.7.11.1), encoded by VPS15 [YBR097W] and VPS34 [YLR240W].
- ATP + 1-phosphatidyl-1D-myo-inositol 3-phosphate (1-18:0, 2-18:1) => H+ + ADP + 1-phosphatidyl-1D-myo-inositol 3,5-bisphosphate (1-18:0, 2-18:1) in the vacuolar membrane. PI 3-P 5-kinase (1-18:0, 2-18:1), vacuolar membrane (EC 2.7.1.150), encoded by FAB1 [YFR019W].
- ATP + 1-phosphatidyl-1D-myo-inositol (1-18:1, 2-18:1) => H+ + ADP + 1-phosphatidyl-1D-myo-inositol 3-phosphate (1-18:1, 2-18:1) in the vacuolar membrane. phosphatidylinositol 3-kinase (1-18:1, 2-18:1), vacuolar membrane (EC 2.7.1.137, 2.7.11.1), encoded by VPS15 [YBR097W] and VPS34 [YLR240W].
- ATP + 1-phosphatidyl-1D-myo-inositol 3-phosphate (1-18:1, 2-18:1) => H+ + ADP + 1-phosphatidyl-1D-myo-inositol 3,5-bisphosphate (1-18:1, 2-18:1) in the vacuolar membrane. PI 3-P 5-kinase (1-18:1, 2-18:1), vacuolar membrane (EC 2.7.1.150), encoded by FAB1 [YFR019W].
- H2O + 1-phosphatidyl-1D-myo-inositol 4,5-bisphosphate (1-16:0, 2-16:1) => H+ + diglyceride (1-16:0, 2-16:1) + 1D-myo-inositol 1,4,5-trisphosphate in the cytoplasm. PI 4,5-P2 phospholipase C (1-16:0, 2-16:1), cytoplasm (EC 3.1.4.11), encoded by PLC1 [YPL268W].
- H2O + 1-phosphatidyl-1D-myo-inositol 4,5-bisphosphate (1-16:1, 2-16:1) => H+ + 1D-myo-inositol 1,4,5-trisphosphate + diglyceride (1-16:1, 2-16:1) in the cytoplasm. PI 4,5-P2 phospholipase C (1-16:1, 2-16:1), cytoplasm (EC 3.1.4.11), encoded by PLC1 [YPL268W].
- H2O + 1-phosphatidyl-1D-myo-inositol 4,5-bisphosphate (1-18:0, 2-16:1) => H+ + 1D-myo-inositol 1,4,5-trisphosphate + diglyceride (1-18:0, 2-16:1) in the cytoplasm. PI 4,5-P2 phospholipase C (1-18:0, 2-16:1), cytoplasm (EC 3.1.4.11), encoded by PLC1 [YPL268W].
- H2O + 1-phosphatidyl-1D-myo-inositol 4,5-bisphosphate (1-18:1, 2-16:1) => H+ + 1D-myo-inositol 1,4,5-trisphosphate + diglyceride (1-18:1, 2-16:1) in the cytoplasm. PI 4,5-P2 phospholipase C (1-18:1, 2-16:1), cytoplasm (EC 3.1.4.11), encoded by PLC1 [YPL268W].
- H2O + 1-phosphatidyl-1D-myo-inositol 4,5-bisphosphate (1-16:0, 2-18:1) => H+ + 1D-myo-inositol 1,4,5-trisphosphate + diglyceride (1-16:0, 2-18:1) in the cytoplasm. PI 4,5-P2 phospholipase C (1-16:0, 2-18:1), cytoplasm (EC 3.1.4.11), encoded by PLC1 [YPL268W].
- H2O + 1-phosphatidyl-1D-myo-inositol 4,5-bisphosphate (1-16:1, 2-18:1) => H+ + 1D-myo-inositol 1,4,5-trisphosphate + diglyceride (1-16:1, 2-18:1) in the cytoplasm. PI 4,5-P2 phospholipase C (1-16:1, 2-18:1), cytoplasm (EC 3.1.4.11), encoded by PLC1 [YPL268W].
- H2O + 1-phosphatidyl-1D-myo-inositol 4,5-bisphosphate (1-18:0, 2-18:1) => H+ + 1D-myo-inositol 1,4,5-trisphosphate + diglyceride (1-18:0, 2-18:1) in the cytoplasm. PI 4,5-P2 phospholipase C (1-18:0, 2-18:1), cytoplasm (EC 3.1.4.11), encoded by PLC1 [YPL268W].
- H2O + 1-phosphatidyl-1D-myo-inositol 4,5-bisphosphate (1-18:1, 2-18:1) => H+ + 1D-myo-inositol 1,4,5-trisphosphate + diglyceride (1-18:1, 2-18:1) in the cytoplasm. PI 4,5-P2 phospholipase C (1-18:1, 2-18:1), cytoplasm (EC 3.1.4.11), encoded by PLC1 [YPL268W].
- H2O + 1-phosphatidyl-1D-myo-inositol 3-phosphate (1-16:0, 2-16:1) => phosphate + 1-phosphatidyl-1D-myo-inositol (1-16:0, 2-16:1) in the endoplasmic reticulum membrane. PI 3-P phosphatase (1-16:0, 2-16:1), ER membrane (EC 3.1.3.-), encoded by SAC1 [YKL212W].
- H2O + 1-phosphatidyl-1D-myo-inositol 3-phosphate (1-16:1, 2-16:1) => phosphate + 1-phosphatidyl-1D-myo-inositol (1-16:1, 2-16:1) in the endoplasmic reticulum membrane. PI 3-P phosphatase (1-16:1, 2-16:1), ER membrane (EC 3.1.3.-), encoded by SAC1 [YKL212W].
- H2O + 1-phosphatidyl-1D-myo-inositol 3-phosphate (1-18:0, 2-16:1) => phosphate + 1-phosphatidyl-1D-myo-inositol (1-18:0, 2-16:1) in the endoplasmic reticulum membrane. PI 3-P phosphatase (1-18:0, 2-16:1), ER membrane (EC 3.1.3.-), encoded by SAC1 [YKL212W].
- H2O + 1-phosphatidyl-1D-myo-inositol 3-phosphate (1-18:1, 2-16:1) => phosphate + 1-phosphatidyl-1D-myo-inositol (1-18:1, 2-16:1) in the endoplasmic reticulum membrane. PI 3-P phosphatase (1-18:1, 2-16:1), ER membrane (EC 3.1.3.-), encoded by SAC1 [YKL212W].
- H2O + 1-phosphatidyl-1D-myo-inositol 3-phosphate (1-16:0, 2-18:1) => phosphate + 1-phosphatidyl-1D-myo-inositol (1-16:0, 2-18:1) in the endoplasmic reticulum membrane. PI 3-P phosphatase (1-16:0, 2-18:1), ER membrane (EC 3.1.3.-), encoded by SAC1 [YKL212W].
- H2O + 1-phosphatidyl-1D-myo-inositol 3-phosphate (1-16:1, 2-18:1) => phosphate + 1-phosphatidyl-1D-myo-inositol (1-16:1, 2-18:1) in the endoplasmic reticulum membrane. PI 3-P phosphatase (1-16:1, 2-18:1), ER membrane (EC 3.1.3.-), encoded by SAC1 [YKL212W].
- H2O + 1-phosphatidyl-1D-myo-inositol 3-phosphate (1-18:0, 2-18:1) => phosphate + 1-phosphatidyl-1D-myo-inositol (1-18:0, 2-18:1) in the endoplasmic reticulum membrane. PI 3-P phosphatase (1-18:0, 2-18:1), ER membrane (EC 3.1.3.-), encoded by SAC1 [YKL212W].
- H2O + 1-phosphatidyl-1D-myo-inositol 3-phosphate (1-18:1, 2-18:1) => phosphate + 1-phosphatidyl-1D-myo-inositol (1-18:1, 2-18:1) in the endoplasmic reticulum membrane. PI 3-P phosphatase (1-18:1, 2-18:1), ER membrane (EC 3.1.3.-), encoded by SAC1 [YKL212W].
- H2O + 1-phosphatidyl-1D-myo-inositol 3-phosphate (1-16:0, 2-16:1) => phosphate + 1-phosphatidyl-1D-myo-inositol (1-16:0, 2-16:1) in the Golgi membrane. PI 3-P phosphatase (1-16:0, 2-16:1), Golgi membrane (EC 3.1.3.-), encoded by SAC1 [YKL212W].
- 1-phosphatidyl-1D-myo-inositol (1-16:0, 2-16:1) + ATP => H+ + ADP + 1-phosphatidyl-1D-myo-inositol 4-phosphate (1-16:0, 2-16:1) in the Golgi membrane. phosphatidylinositol 4-kinase (1-16:0, 2-16:1), Golgi membrane (EC 2.7.1.67), encoded by FRQ1 [YDR373W] and PIK1 [YNL267W].
- H2O + 1-phosphatidyl-1D-myo-inositol 4-phosphate (1-16:0, 2-16:1) => phosphate + 1-phosphatidyl-1D-myo-inositol (1-16:0, 2-16:1) in the Golgi membrane. PI 4-P phosphatase (1-16:0, 2-16:1), Golgi membrane (EC 3.1.3.-), encoded by SAC1 [YKL212W].
- H2O + 1-phosphatidyl-1D-myo-inositol 3-phosphate (1-16:1, 2-16:1) => phosphate + 1-phosphatidyl-1D-myo-inositol (1-16:1, 2-16:1) in the Golgi membrane. PI 3-P phosphatase (1-16:1, 2-16:1), Golgi membrane (EC 3.1.3.-), encoded by SAC1 [YKL212W].
- ATP + 1-phosphatidyl-1D-myo-inositol (1-16:1, 2-16:1) => H+ + ADP + 1-phosphatidyl-1D-myo-inositol 4-phosphate (1-16:1, 2-16:1) in the Golgi membrane. phosphatidylinositol 4-kinase (1-16:1, 2-16:1), Golgi membrane (EC 2.7.1.67), encoded by FRQ1 [YDR373W] and PIK1 [YNL267W].
- H2O + 1-phosphatidyl-1D-myo-inositol 4-phosphate (1-16:1, 2-16:1) => phosphate + 1-phosphatidyl-1D-myo-inositol (1-16:1, 2-16:1) in the Golgi membrane. PI 4-P phosphatase (1-16:1, 2-16:1), Golgi membrane (EC 3.1.3.-), encoded by SAC1 [YKL212W].
- H2O + 1-phosphatidyl-1D-myo-inositol 3-phosphate (1-18:0, 2-16:1) => phosphate + 1-phosphatidyl-1D-myo-inositol (1-18:0, 2-16:1) in the Golgi membrane. PI 3-P phosphatase (1-18:0, 2-16:1), Golgi membrane (EC 3.1.3.-), encoded by SAC1 [YKL212W].
- ATP + 1-phosphatidyl-1D-myo-inositol (1-18:0, 2-16:1) => H+ + ADP + 1-phosphatidyl-1D-myo-inositol 4-phosphate (1-18:0, 2-16:1) in the Golgi membrane. phosphatidylinositol 4-kinase (1-18:0, 2-16:1), Golgi membrane (EC 2.7.1.67), encoded by FRQ1 [YDR373W] and PIK1 [YNL267W].
- H2O + 1-phosphatidyl-1D-myo-inositol 4-phosphate (1-18:0, 2-16:1) => phosphate + 1-phosphatidyl-1D-myo-inositol (1-18:0, 2-16:1) in the Golgi membrane. PI 4-P phosphatase (1-18:0, 2-16:1), Golgi membrane (EC 3.1.3.-), encoded by SAC1 [YKL212W].
- H2O + 1-phosphatidyl-1D-myo-inositol 3-phosphate (1-18:1, 2-16:1) => phosphate + 1-phosphatidyl-1D-myo-inositol (1-18:1, 2-16:1) in the Golgi membrane. PI 3-P phosphatase (1-18:1, 2-16:1), Golgi membrane (EC 3.1.3.-), encoded by SAC1 [YKL212W].
- ATP + 1-phosphatidyl-1D-myo-inositol (1-18:1, 2-16:1) => H+ + ADP + 1-phosphatidyl-1D-myo-inositol 4-phosphate (1-18:1, 2-16:1) in the Golgi membrane. phosphatidylinositol 4-kinase (1-18:1, 2-16:1), Golgi membrane (EC 2.7.1.67), encoded by FRQ1 [YDR373W] and PIK1 [YNL267W].
- H2O + 1-phosphatidyl-1D-myo-inositol 4-phosphate (1-18:1, 2-16:1) => phosphate + 1-phosphatidyl-1D-myo-inositol (1-18:1, 2-16:1) in the Golgi membrane. PI 4-P phosphatase (1-18:1, 2-16:1), Golgi membrane (EC 3.1.3.-), encoded by SAC1 [YKL212W].
- H2O + 1-phosphatidyl-1D-myo-inositol 3-phosphate (1-16:0, 2-18:1) => phosphate + 1-phosphatidyl-1D-myo-inositol (1-16:0, 2-18:1) in the Golgi membrane. PI 3-P phosphatase (1-16:0, 2-18:1), Golgi membrane (EC 3.1.3.-), encoded by SAC1 [YKL212W].
- ATP + 1-phosphatidyl-1D-myo-inositol (1-16:0, 2-18:1) => H+ + ADP + 1-phosphatidyl-1D-myo-inositol 4-phosphate (1-16:0, 2-18:1) in the Golgi membrane. phosphatidylinositol 4-kinase (1-16:0, 2-18:1), Golgi membrane (EC 2.7.1.67), encoded by FRQ1 [YDR373W] and PIK1 [YNL267W].
- H2O + 1-phosphatidyl-1D-myo-inositol 4-phosphate (1-16:0, 2-18:1) => phosphate + 1-phosphatidyl-1D-myo-inositol (1-16:0, 2-18:1) in the Golgi membrane. PI 4-P phosphatase (1-16:0, 2-18:1), Golgi membrane (EC 3.1.3.-), encoded by SAC1 [YKL212W].
- H2O + 1-phosphatidyl-1D-myo-inositol 3-phosphate (1-16:1, 2-18:1) => phosphate + 1-phosphatidyl-1D-myo-inositol (1-16:1, 2-18:1) in the Golgi membrane. PI 3-P phosphatase (1-16:1, 2-18:1), Golgi membrane (EC 3.1.3.-), encoded by SAC1 [YKL212W].
- ATP + 1-phosphatidyl-1D-myo-inositol (1-16:1, 2-18:1) => H+ + ADP + 1-phosphatidyl-1D-myo-inositol 4-phosphate (1-16:1, 2-18:1) in the Golgi membrane. phosphatidylinositol 4-kinase (1-16:1, 2-18:1), Golgi membrane (EC 2.7.1.67), encoded by FRQ1 [YDR373W] and PIK1 [YNL267W].
- H2O + 1-phosphatidyl-1D-myo-inositol 4-phosphate (1-16:1, 2-18:1) => phosphate + 1-phosphatidyl-1D-myo-inositol (1-16:1, 2-18:1) in the Golgi membrane. PI 4-P phosphatase (1-16:1, 2-18:1), Golgi membrane (EC 3.1.3.-), encoded by SAC1 [YKL212W].